EMBL GEMs Actinomadura latina NBRC 106108: Lipids
Organism: Actinomadura latina NBRC 106108
6 reactions and 7 genes.
The model file names no subsystems; reactions are grouped by the subsystem or pathway that their identifiers have in BiGG, VMH, KEGG or MetaCyc, so a group may be only a fragment of its pathway.

1. Acetyl CoA C acyltransferase  decanoyl CoA, EC 2.3.1.16
   Acetyl-CoA + Decanoyl CoA <=> 3-Oxododecanoyl-CoA + CoA  (cytosol)
   Genes: WP_067632693.1

2. Acetyl CoA C acyltransferase  dodecanoyl CoA
   Acetyl-CoA + Dodecanoyl CoA n C120CoA <=> 3-Oxotetradecanoyl-CoA + CoA  (cytosol)
   Genes: WP_067632693.1

3. Acyl CoA dehydrogenase  2 methylbutnoyl CoA, EC 1.3.99.2
   O2 + 2 2-Methylbutanoyl-CoA => 2 H2O + 2 Trans-2-Methylbut-2-enoyl-CoA  (cytosol)
   Genes: WP_067629741.1 or WP_067636941.1 or WP_067640750.1

4. Acyl CoA dehydrogenase  decanoyl CoA, EC 1.1.1, 1.3.99.3
   NAD+ + Decanoyl CoA <=> Trans-Dec-2-enoyl-CoA + H+ + NADH  (cytosol)
   Genes: WP_083945957.1

5. Acyl CoA dehydrogenase  dodecanoyl CoA
   NAD+ + Dodecanoyl CoA n C120CoA <=> H+ + NADH + Trans Dodec 2 enoyl CoA  (cytosol)
   Genes: WP_083945957.1

6. B-ketoacyl synthetase (n-C14:0), EC 2.3.1.41
   Acetyl-CoA + 17 H+ + 6 Malonyl-CoA + 12 NADPH => 6 CO2 + 7 CoA + 5 H2O + 12 NADP+ + Tetradecanoate (n-C14:0)  (cytosol)
   Genes: WP_067633591.1 and WP_067634691.1